AGORA2 Klebsiella oxytoca ERR2221335: Vitamin B12 metabolism
Organism: Klebsiella oxytoca ERR2221335
26 reactions and 19 genes.
Reactions are grouped by the subsystem they have in other AGORA2 strains.

1. Cobinamide adenyltransferase (CBIAT), EC 2.5.1.17
   ATP + Cobinamide + proton <-> Adenosyl cobinamide + triphosphate(5-)  (cytoplasm)
   Genes: ERR2221335.contigs.RAST.CDS.1909 or ERR2221335.contigs.RAST.CDS.1710
   MetaNetX MNXR81868

2. Adenosyl cobinamide kinase (ADOCBIK), EC 2.7.1.156
   Adenosyl cobinamide + ATP -> Adenosyl cobinamide phosphate + ADP + proton  (cytoplasm)
   Genes: ERR2221335.contigs.RAST.CDS.3674 or ERR2221335.contigs.RAST.CDS.2345
   MetaNetX MNXR81559

3. Adenosyl cobinamide phosphate guanyltransferase (ACBIPGT), EC 2.7.1.156
   Adenosyl cobinamide phosphate + GTP + proton -> Adenosine-GDP-cobinamide + Diphosphate  (cytoplasm)
   Genes: ERR2221335.contigs.RAST.CDS.2345 or ERR2221335.contigs.RAST.CDS.3674
   MetaNetX MNXR356

4. Adenosylcobalamin 5-phosphate synthase (ADOCBLS), EC 3.1.3.73
   Adenosine-GDP-cobinamide + N1-(alpha-D-ribosyl)-5,6-dimethylbenzimidazole -> Adenosylcobalamin + GMP + proton  (cytoplasm)
   Genes: ERR2221335.contigs.RAST.CDS.2346
   MetaNetX MNXR81563

5. Adenosyl cobinamide kinase (GTP) (ADOCBIK2), EC 2.7.1.156
   Adenosyl cobinamide + GTP -> Adenosyl cobinamide phosphate + GDP + proton  (cytoplasm)
   Genes: ERR2221335.contigs.RAST.CDS.2345 or ERR2221335.contigs.RAST.CDS.3674
   MetaNetX MNXR85460

6. NADH cobIIalamin oxidoreductase (CBL2D), EC 1.16.1.4
   2 Cob(I)alamin + proton + Nicotinamide adenine dinucleotide <-> 2 Cob(II)alamin + Nicotinamide adenine dinucleotide - reduced  (cytoplasm)
   Genes: ERR2221335.contigs.RAST.CDS.3638
   MetaNetX MNXR84736

7. precorrin-8X methylmutase (CPC8MM), EC 5.4.1.2
   cobalt-precorrin 8 <-> Cobyrinate  (cytoplasm)
   Genes: ERR2221335.contigs.RAST.CDS.3659
   MetaNetX MNXR82041

8. Oxygen Independent coproporphyrinogen-III oxidase (CPPPGO2), EC 1.3.99.22
   2 S-Adenosyl-L-methionine + Coproporphyrinogen III -> 2 Carbon dioxide + 2 5-Deoxyadenosine + 2 L-methionine + Protoporphyrinogen IX  (cytoplasm)
   Genes: ERR2221335.contigs.RAST.CDS.881
   MetaNetX MNXR1273

9. protoporphyrinogen oxidase (anaerobic) (PPPGO3), EC 1.3.3.4
   3 Fumarate + Protoporphyrinogen IX -> Protoporphyrin + 3 Succinate  (cytoplasm)
   Genes: ERR2221335.contigs.RAST.CDS.870
   MetaNetX MNXR69778

10. cob(I)yrinic acid a,c-diamide adenosyltransferase (CYRDAAT), EC 2.5.1.17
   ATP + Cob(I)yrinate a,c diamide + proton -> Adenosyl cobyrinate diamide + triphosphate(5-)  (cytoplasm)
   Genes: ERR2221335.contigs.RAST.CDS.1710 or ERR2221335.contigs.RAST.CDS.1909
   MetaNetX MNXR82082

11. adenosylcobyric acid synthase (glutamine-hydrolysing) (ADCYRS), EC 6.3.5.10
   Adenosyl cobyrinate diamide + 4 ATP + 4 L-glutamine + 4 Water -> adenosyl-cobyric acid + 4 ADP + 4 L-glutamate + 4 proton + 4 hydrogenphosphate  (cytoplasm)
   Genes: ERR2221335.contigs.RAST.CDS.3673
   MetaNetX MNXR81554

12. adenosylcobinamide-phosphate synthase (ADCPS1), EC 6.3.1.10
   adenosyl-cobyric acid + 1-Aminopropan-2-ol + ATP -> Adenosyl cobinamide + ADP + proton + hydrogenphosphate  (cytoplasm)
   Genes: ERR2221335.contigs.RAST.CDS.3658
   MetaNetX MNXR81553

13. adenosylcobinamide-phosphate synthase (ADCPS2), EC 6.3.1.10
   adenosyl-cobyric acid + D-1-Aminopropan-2-ol O-phosphate + ATP -> Adenosyl cobinamide phosphate + ADP + proton + hydrogenphosphate  (cytoplasm)
   Genes: ERR2221335.contigs.RAST.CDS.3658
   MetaNetX MNXR469

14. precorrin-3B C17-methyltransferase (PC17M), EC 2.1.1.131
   S-Adenosyl-L-methionine + Precorrin 3B -> S-Adenosyl-L-homocysteine + 3 proton + Precorrin 4  (cytoplasm)
   Genes: ERR2221335.contigs.RAST.CDS.3665
   MetaNetX MNXR4114

15. S adenosyl L methionine precorrin 1 C methyltransferase (P1CM)
   S-Adenosyl-L-methionine + Precorrin 1 <-> S-Adenosyl-L-homocysteine + dihydrosirohydrochlorin  (cytoplasm)
   Genes: ERR2221335.contigs.RAST.CDS.3733 or ERR2221335.contigs.RAST.CDS.295
   MetaNetX MNXR6043

16. S adenosyl L methionine uroporphyrinogen III C methyltransferase (UPP3MT3)
   S-Adenosyl-L-methionine + Uroporphyrinogen III <-> S-Adenosyl-L-homocysteine + proton + Precorrin 1  (cytoplasm)
   Genes: ERR2221335.contigs.RAST.CDS.295 or ERR2221335.contigs.RAST.CDS.3733
   MetaNetX MNXR5475

17. precorrin-2 C20-methyltransferase (PC20M), EC 2.1.1.130
   S-Adenosyl-L-methionine + dihydrosirohydrochlorin -> S-Adenosyl-L-homocysteine + proton + Precorrin 3 A  (cytoplasm)
   Genes: ERR2221335.contigs.RAST.CDS.3668
   MetaNetX MNXR4115

18. precorrin-4 C11-methyltransferase (PC11M), EC 2.1.1.133
   S-Adenosyl-L-methionine + Precorrin 4 -> S-Adenosyl-L-homocysteine + proton + Precorrin 5  (cytoplasm)
   Genes: ERR2221335.contigs.RAST.CDS.3663
   MetaNetX MNXR4113

19. precorrin-8X methylmutase (PC8XM), EC 5.4.1.2
   proton + Precorrin 8 -> Hydrogenobyrinate  (cytoplasm)
   Genes: ERR2221335.contigs.RAST.CDS.3659
   MetaNetX MNXR83577

20. alpha-ribazole 5-phosphate phosphatase (RZ5PP), EC 3.1.3.-
   N1-(5-Phospho-alpha-D-ribosyl)-5,6-dimethylbenzimidazole + Water -> hydrogenphosphate + N1-(alpha-D-ribosyl)-5,6-dimethylbenzimidazole  (cytoplasm)
   Genes: ERR2221335.contigs.RAST.CDS.1632
   MetaNetX MNXR4671

21. sirohydrochlorin cobaltochelatase, irreversible (SHCHCC2), EC 4.99.1.3
   Co2+ + sirohydrochlorin -> cobalt-precorrin 2 + proton  (cytoplasm)
   Genes: ERR2221335.contigs.RAST.CDS.3667
   MetaNetX MNXR85382

22. precorrin-2 C20-methyltransferase (CPC2MT), EC 2.1.1.130
   S-Adenosyl-L-methionine + cobalt-precorrin 2 -> S-Adenosyl-L-homocysteine + cobalt-precorrin 3 + proton  (cytoplasm)
   Genes: ERR2221335.contigs.RAST.CDS.3668
   MetaNetX MNXR82029

23. precorrin-3B C17-methyltransferase (CPC3MT), EC 2.1.1.131
   S-Adenosyl-L-methionine + cobalt-precorrin 3 -> S-Adenosyl-L-homocysteine + cobalt-precorrin 4  (cytoplasm)
   Genes: ERR2221335.contigs.RAST.CDS.3665
   MetaNetX MNXR68567

24. precorrin-4 C11-methyltransferase (CPC4MT), EC 2.1.1.133
   S-Adenosyl-L-methionine + cobalt-precorrin 4 -> S-Adenosyl-L-homocysteine + cobalt-precorrin 5 + proton  (cytoplasm)
   Genes: ERR2221335.contigs.RAST.CDS.3663
   MetaNetX MNXR68568

25. sirohydrochlorin ferrochelatase (SHCHF), EC 2.1.1.107, 1.3.1.76, 4.99.1.4
   Fe2+ + sirohydrochlorin -> 3 proton + Siroheme  (cytoplasm)
   Genes: ERR2221335.contigs.RAST.CDS.295 or ERR2221335.contigs.RAST.CDS.3667 or ERR2221335.contigs.RAST.CDS.3733
   MetaNetX MNXR69900

26. threonine-phosphate decarboxylase (THRPD), EC 4.1.1.81
   proton + L-Threonine O-3-phosphate -> D-1-Aminopropan-2-ol O-phosphate + Carbon dioxide  (cytoplasm)
   Genes: ERR2221335.contigs.RAST.CDS.3632
   MetaNetX MNXR5061

Genes: ERR2221335.contigs.RAST.CDS.2345, ERR2221335.contigs.RAST.CDS.3674, ERR2221335.contigs.RAST.CDS.3658, ERR2221335.contigs.RAST.CDS.3673, ERR2221335.contigs.RAST.CDS.2346, ERR2221335.contigs.RAST.CDS.1909, ERR2221335.contigs.RAST.CDS.1710, ERR2221335.contigs.RAST.CDS.3638, ERR2221335.contigs.RAST.CDS.3668, ERR2221335.contigs.RAST.CDS.3665, ERR2221335.contigs.RAST.CDS.3663, ERR2221335.contigs.RAST.CDS.3659, ERR2221335.contigs.RAST.CDS.881, ERR2221335.contigs.RAST.CDS.3733, ERR2221335.contigs.RAST.CDS.295, ERR2221335.contigs.RAST.CDS.870, ERR2221335.contigs.RAST.CDS.1632, ERR2221335.contigs.RAST.CDS.3667, ERR2221335.contigs.RAST.CDS.3632